RTCB: predicted functional interactions
Reactome functional interaction network. Organism: Homo sapiens.

- RTCB has a predicted functional interaction (classifier score) with FAM98A (0.91), HSD17B10 (0.91), NMT1 (0.93), TRMT10C (0.94).